# Cellular respiration > oxidative phosphorylation > cytochrome c reductase complex > peptidase component MPP heterodimer

Organism: Glycine max
Source: MapMan bin assignment (MapMan store resource 533)

Cellular respiration > oxidative phosphorylation > cytochrome c reductase complex > peptidase component MPP heterodimer > subunit alpha (6):
LOC100799274, LOC100810990, LOC100780666, LOC100810996, LOC100787769, LOC100794691

Cellular respiration > oxidative phosphorylation > cytochrome c reductase complex > peptidase component MPP heterodimer > subunit beta (3):
LOC100777553, LOC100800696, LOC100811552

Identifier: 2.4.3.3
Parent bin: Cellular respiration > oxidative phosphorylation > cytochrome c reductase complex
Child terms with annotated genes: Cellular respiration > oxidative phosphorylation > cytochrome c reductase complex > peptidase component MPP heterodimer > subunit alpha (6); Cellular respiration > oxidative phosphorylation > cytochrome c reductase complex > peptidase component MPP heterodimer > subunit beta (3)
